D-ribose degradation in Anoxybacteroides amylolyticum

Class: Carbohydrate metabolism. Proteins placed by automatic annotation (unreviewed entries).

Sub-pathway: D-ribose 5-phosphate from beta-D-ribopyranose
Step 1 of 2: D-ribose pyranase (EC 5.4.99.62). Genes: rbsD (GFC30_402, A0A161HU43)
  beta-D-ribopyranose = beta-D-ribofuranose [RHEA:25432]
Step 2 of 2: ribokinase (EC 2.7.1.15). Genes: rbsK (GFC30_401, A0A160F3Y5)
  D-ribose + ATP = D-ribose 5-phosphate + ADP + H(+) [RHEA:13697]
